C5-Branched dibasic acid metabolism - Actinomadura graeca
KEGG pathway agra00660
Organism: Actinomadura graeca (Prokaryotes > Bacteria > Actinomycetota > Actinomadura)
Derived from the reference map by orthology, which does not show that the pathway is active here.
Only part of this genome's gene assignments is listed here.
Class: Metabolism > Carbohydrate metabolism

Reactions:
* (R)-2-Methylmalate <=> 2-Methylmaleate. (R)-2-Methylmalate <=> 2-Methylmaleate + H2O (R03896, EC 4.2.1.35). Catalysed by 3-isopropylmalate/(R)-2-methylmalate dehydratase large subunit: leuC (AGRA3207_006244); 3-isopropylmalate/(R)-2-methylmalate dehydratase small subunit: leuD (AGRA3207_006245).
* 2-Methylmaleate <=> D-erythro-3-Methylmalate. 2-Methylmaleate + H2O <=> D-erythro-3-Methylmalate (R03898, EC 4.2.1.35). Catalysed by 3-isopropylmalate/(R)-2-methylmalate dehydratase large subunit: leuC; 3-isopropylmalate/(R)-2-methylmalate dehydratase small subunit: leuD.
* Pyruvate => (S)-2-Acetolactate. (S)-2-Acetolactate + CO2 <=> 2 Pyruvate (R00226, EC 2.2.1.6). Catalysed by acetolactate synthase I/III small subunit: ilvN (AGRA3207_006201).
* Itaconate <=> Itaconyl-CoA. ATP + Itaconate + CoA <=> ADP + Orthophosphate + Itaconyl-CoA (R02404, EC 6.2.1.5). Catalysed by succinyl-CoA synthetase alpha subunit: sucD (AGRA3207_003100); succinyl-CoA synthetase beta subunit: sucC (AGRA3207_003101).
